L-methionine biosynthesis via salvage pathway in Ruminiclostridium hungatei

Class: Amino-acid biosynthesis. Proteins placed by automatic annotation (unreviewed entries).

Other members. Genes: mtnN_2 (CLHUN_29960, A0A1V4SHT0), mtnN_1 (CLHUN_28390, A0A1V4SJ69)
